Organism: Glycine soja. Proteins placed by automatic annotation (unreviewed entries).

Member: phosphoribulokinase (EC 2.7.1.19). Genes: D0Y65_024826 (A0A445J413), D0Y65_000103 (A0A445LX55)
  D-ribulose 5-phosphate + ATP = D-ribulose 1,5-bisphosphate + ADP + H(+) [RHEA:19365]

Pathway: Calvin cycle (carbohydrate biosynthesis) in Glycine soja.
